One subsystem of 2740516.4 (emmamglass/ProbioticsAndWomensHealth), a genome-scale metabolic model of Pseudomonas ceruminis: 24 reactions and 27 genes.
The model file names no subsystems; reactions are grouped by the subsystem or pathway that their identifiers have in BiGG, VMH, KEGG or MetaCyc, so a group may be only a fragment of its pathway.
The model names genes by KEGG entries, such as mes:Meso_1868. These are probably homologs, not this organism's own genes.

1. Trichloroethanol:NAD+ oxidoreductase, EC 1.1.1.1
   Chloral hydrate + NADH + H+ <-> Trichloroethanol + H2O + NAD  (cytosol)
   Genes: mes:Meso_1868 or rpb:RPB_1148 or smd:Smed_2128 or hbc:AEM38_13685 or fla:SY85_15740 or rpe:RPE_2019 or bxe:Bxe_C1266 or ppw:PputW619_4059 or pput:L483_14650 or ppw:PputW619_2066 or xom:XOO1325 or reh:H16_B1699

2. glutathione-S-transferase, EC 2.5.1.18
   2,3-Epoxyaflatoxin B1 + GSH <-> Aflatoxin B1exo-8,9-epoxide-GSH  (cytosol)
   Genes: sjp:SJA_C1-19860 or pen:PSEEN1519 or ppg:PputGB1_2021 or psec:CCOS191_3786 or dja:HY57_09920 or hoh:Hoch_1299 or calt:Cal6303_0328 or ppw:PputW619_1180 or pput:L483_00610 or rei:IE4771_CH02449 or paed:G5B38_10000 or ppw:PputW619_0954 or ppg:PputGB1_1555 or aza:AZKH_p0413

3. 1,1-Dichloroethylene-Epoxide:Glutathione S-(Chloroepoxyethyl)Transferase [2-(S-Glutathionyl)Acetyl-Chloride-Forming], EC 2.5.1.18
   2,2-Dichlorooxirane + GSH <-> 2-(S-Glutathionyl)acetyl chloride + H+ + Cl-  (cytosol)
   Genes: sjp:SJA_C1-19860 or pen:PSEEN1519 or ppg:PputGB1_2021 or psec:CCOS191_3786 or dja:HY57_09920 or hoh:Hoch_1299 or calt:Cal6303_0328 or ppw:PputW619_1180 or pput:L483_00610 or rei:IE4771_CH02449 or paed:G5B38_10000 or ppw:PputW619_0954 or ppg:PputGB1_1555 or aza:AZKH_p0413

4. Trichloroethene:Glutathione S-(1,2-Dichlorovinyl)Transferase, EC 2.5.1.18
   TCE + GSH <-> DCVG + H+ + Cl-  (cytosol)
   Genes: sjp:SJA_C1-19860 or pen:PSEEN1519 or ppg:PputGB1_2021 or psec:CCOS191_3786 or dja:HY57_09920 or hoh:Hoch_1299 or calt:Cal6303_0328 or ppw:PputW619_1180 or pput:L483_00610 or rei:IE4771_CH02449 or paed:G5B38_10000 or ppw:PputW619_0954 or ppg:PputGB1_1555 or aza:AZKH_p0413

5. 2-(S-Glutathionyl)Acetyl-Chloride:Glutathione 2-(S-Glutathionyl)Acetyltransferase, EC 2.5.1.18
   GSH + 2-(S-Glutathionyl)acetyl chloride <-> 2-(S-Glutathionyl)acetyl glutathione + H+ + Cl-  (cytosol)
   Genes: sjp:SJA_C1-19860 or pen:PSEEN1519 or ppg:PputGB1_2021 or psec:CCOS191_3786 or dja:HY57_09920 or hoh:Hoch_1299 or calt:Cal6303_0328 or ppw:PputW619_1180 or pput:L483_00610 or rei:IE4771_CH02449 or paed:G5B38_10000 or ppw:PputW619_0954 or ppg:PputGB1_1555 or aza:AZKH_p0413

6. Chloroacetyl-Chloride:Glutathione S-Chloroacetyltransferase, EC 2.5.1.18
   Chloroacetyl chloride + GSH <-> S-(2-Chloroacetyl)glutathione + H+ + Cl-  (cytosol)
   Genes: sjp:SJA_C1-19860 or pen:PSEEN1519 or ppg:PputGB1_2021 or psec:CCOS191_3786 or dja:HY57_09920 or hoh:Hoch_1299 or calt:Cal6303_0328 or ppw:PputW619_1180 or pput:L483_00610 or rei:IE4771_CH02449 or paed:G5B38_10000 or ppw:PputW619_0954 or ppg:PputGB1_1555 or aza:AZKH_p0413

7. 1-Nitro-5-Hydroxy-6-Glutathionyl-5,6-Dihydronaphthalene Glutathione-Lyase (Epoxide-Forming), EC 2.5.1.18
   1-Nitronaphthalene-5,6-oxide + GSH <-> 1-Nitro-5-hydroxy-6-glutathionyl-5,6-dihydronaphthalene  (cytosol)
   Genes: sjp:SJA_C1-19860 or pen:PSEEN1519 or ppg:PputGB1_2021 or psec:CCOS191_3786 or dja:HY57_09920 or hoh:Hoch_1299 or calt:Cal6303_0328 or ppw:PputW619_1180 or pput:L483_00610 or rei:IE4771_CH02449 or paed:G5B38_10000 or ppw:PputW619_0954 or ppg:PputGB1_1555 or aza:AZKH_p0413

8. 1-Nitro-7-Hydroxy-8-Glutathionyl-7,8-Dihydronaphthalene Glutathione-Lyase (Epoxide-Forming), EC 2.5.1.18
   1-Nitronaphthalene-7,8-oxide + GSH <-> 1-Nitro-7-hydroxy-8-glutathionyl-7,8-dihydronaphthalene  (cytosol)
   Genes: sjp:SJA_C1-19860 or pen:PSEEN1519 or ppg:PputGB1_2021 or psec:CCOS191_3786 or dja:HY57_09920 or hoh:Hoch_1299 or calt:Cal6303_0328 or ppw:PputW619_1180 or pput:L483_00610 or rei:IE4771_CH02449 or paed:G5B38_10000 or ppw:PputW619_0954 or ppg:PputGB1_1555 or aza:AZKH_p0413

9. 2,3-Dihydro-2-S-Glutathionyl-3-Hydroxy Bromobenzene Glutathione-Lyase (Epoxide-Forming), EC 2.5.1.18
   Bromobenzene-2,3-oxide + GSH <-> 2,3-Dihydro-2-S-glutathionyl-3-hydroxy bromobenzene  (cytosol)
   Genes: sjp:SJA_C1-19860 or pen:PSEEN1519 or ppg:PputGB1_2021 or psec:CCOS191_3786 or dja:HY57_09920 or hoh:Hoch_1299 or calt:Cal6303_0328 or ppw:PputW619_1180 or pput:L483_00610 or rei:IE4771_CH02449 or paed:G5B38_10000 or ppw:PputW619_0954 or ppg:PputGB1_1555 or aza:AZKH_p0413

10. 7,8-dihydro-7-hydroxy-8-S-glutathionyl-benzo[a]pyrene hydrolase, EC 2.5.1.18
   Benzo[a]pyrene-cis-7,8-dihydrodiol + GSH <-> 7,8-Dihydro-7-hydroxy-8-S-glutathionyl-benzo[a]pyrene + H2O  (cytosol)
   Genes: sjp:SJA_C1-19860 or pen:PSEEN1519 or ppg:PputGB1_2021 or psec:CCOS191_3786 or dja:HY57_09920 or hoh:Hoch_1299 or calt:Cal6303_0328 or ppw:PputW619_1180 or pput:L483_00610 or rei:IE4771_CH02449 or paed:G5B38_10000 or ppw:PputW619_0954 or ppg:PputGB1_1555 or aza:AZKH_p0413

11. (1S)-Hydroxy-(2S)-Glutathionyl-1,2-Dihydronaphthalene Glutathione-Lyase (Epoxide-Forming), EC 2.5.1.18
   (1S,2R)-Naphthalene epoxide + GSH <-> (1S)-Hydroxy-(2S)-glutathionyl-1,2-dihydronaphthalene  (cytosol)
   Genes: sjp:SJA_C1-19860 or pen:PSEEN1519 or ppg:PputGB1_2021 or psec:CCOS191_3786 or dja:HY57_09920 or hoh:Hoch_1299 or calt:Cal6303_0328 or ppw:PputW619_1180 or pput:L483_00610 or rei:IE4771_CH02449 or paed:G5B38_10000 or ppw:PputW619_0954 or ppg:PputGB1_1555 or aza:AZKH_p0413

12. S-(2,2-Dichloro-1-Hydroxy)Ethyl-Glutathione 2,2-Dichloroacetaldehyde-Lyase (Glutathione-Forming), EC 2.5.1.18
   2,2-Dichloroacetaldehyde + GSH <-> S-(2,2-Dichloro-1-hydroxy)ethyl glutathione  (cytosol)
   Genes: sjp:SJA_C1-19860 or pen:PSEEN1519 or ppg:PputGB1_2021 or psec:CCOS191_3786 or dja:HY57_09920 or hoh:Hoch_1299 or calt:Cal6303_0328 or ppw:PputW619_1180 or pput:L483_00610 or rei:IE4771_CH02449 or paed:G5B38_10000 or ppw:PputW619_0954 or ppg:PputGB1_1555 or aza:AZKH_p0413

13. 4,5-Dihydro-4-Hydroxy-5-S-Glutathionyl-Benzo[A]Pyrene Glutathione-Lyase (Epoxide-Forming), EC 2.5.1.18
   Benzo[a]pyrene-4,5-oxide + GSH <-> 4,5-Dihydro-4-hydroxy-5-S-glutathionyl-benzo[a]pyrene  (cytosol)
   Genes: sjp:SJA_C1-19860 or pen:PSEEN1519 or ppg:PputGB1_2021 or psec:CCOS191_3786 or dja:HY57_09920 or hoh:Hoch_1299 or calt:Cal6303_0328 or ppw:PputW619_1180 or pput:L483_00610 or rei:IE4771_CH02449 or paed:G5B38_10000 or ppw:PputW619_0954 or ppg:PputGB1_1555 or aza:AZKH_p0413

14. 2-Bromoacetaldehyde:Glutathione S-(Formylmethyl)Transferase, EC 2.5.1.18
   2-Bromoacetaldehyde + GSH <-> HBr + S-(Formylmethyl)glutathione + H+  (cytosol)
   Genes: sjp:SJA_C1-19860 or pen:PSEEN1519 or ppg:PputGB1_2021 or psec:CCOS191_3786 or dja:HY57_09920 or hoh:Hoch_1299 or calt:Cal6303_0328 or ppw:PputW619_1180 or pput:L483_00610 or rei:IE4771_CH02449 or paed:G5B38_10000 or ppw:PputW619_0954 or ppg:PputGB1_1555 or aza:AZKH_p0413

15. 1,2-Dibromoethane:Glutathione Ethylenetransferase, EC 2.5.1.18
   1,2-Dibromoethane + GSH <-> Glutathione episulfonium ion + H+ + 2 HBr  (cytosol)
   Genes: sjp:SJA_C1-19860 or pen:PSEEN1519 or ppg:PputGB1_2021 or psec:CCOS191_3786 or dja:HY57_09920 or hoh:Hoch_1299 or calt:Cal6303_0328 or ppw:PputW619_1180 or pput:L483_00610 or rei:IE4771_CH02449 or paed:G5B38_10000 or ppw:PputW619_0954 or ppg:PputGB1_1555 or aza:AZKH_p0413

16. (1R)-Glutathionyl-(2R)-Hydroxy-1,2-Dihydronaphthalene Glutathione-Lyase (Epoxide-Forming), EC 2.5.1.18
   GSH + (1S,2R)-Naphthalene epoxide <-> (1R)-Glutathionyl-(2R)-hydroxy-1,2-dihydronaphthalene  (cytosol)
   Genes: sjp:SJA_C1-19860 or pen:PSEEN1519 or ppg:PputGB1_2021 or psec:CCOS191_3786 or dja:HY57_09920 or hoh:Hoch_1299 or calt:Cal6303_0328 or ppw:PputW619_1180 or pput:L483_00610 or rei:IE4771_CH02449 or paed:G5B38_10000 or ppw:PputW619_0954 or ppg:PputGB1_1555 or aza:AZKH_p0413

17. 3,4-Dihydro-3-Hydroxy-4-S-Glutathionyl Bromobenzene Glutathione-Lyase (Epoxide-Forming), EC 2.5.1.18
   Bromobenzene-3,4-oxide + GSH <-> 3,4-Dihydro-3-hydroxy-4-S-glutathionyl bromobenzene  (cytosol)
   Genes: sjp:SJA_C1-19860 or pen:PSEEN1519 or ppg:PputGB1_2021 or psec:CCOS191_3786 or dja:HY57_09920 or hoh:Hoch_1299 or calt:Cal6303_0328 or ppw:PputW619_1180 or pput:L483_00610 or rei:IE4771_CH02449 or paed:G5B38_10000 or ppw:PputW619_0954 or ppg:PputGB1_1555 or aza:AZKH_p0413

18. 1-Nitro-5-Glutathionyl-6-Hydroxy-5,6-Dihydronaphthalene Glutathione-Lyase (Epoxide-Forming), EC 2.5.1.18
   GSH + 1-Nitronaphthalene-5,6-oxide <-> 1-Nitro-5-glutathionyl-6-hydroxy-5,6-dihydronaphthalene  (cytosol)
   Genes: sjp:SJA_C1-19860 or pen:PSEEN1519 or ppg:PputGB1_2021 or psec:CCOS191_3786 or dja:HY57_09920 or hoh:Hoch_1299 or calt:Cal6303_0328 or ppw:PputW619_1180 or pput:L483_00610 or rei:IE4771_CH02449 or paed:G5B38_10000 or ppw:PputW619_0954 or ppg:PputGB1_1555 or aza:AZKH_p0413

19. (1R)-Hydroxy-(2R)-Glutathionyl-1,2-Dihydronaphthalene Glutathione-Lyase (Epoxide-Forming), EC 2.5.1.18
   (1R,2S)-Naphthalene epoxide + GSH <-> (1R)-Hydroxy-(2R)-glutathionyl-1,2-dihydronaphthalene  (cytosol)
   Genes: sjp:SJA_C1-19860 or pen:PSEEN1519 or ppg:PputGB1_2021 or psec:CCOS191_3786 or dja:HY57_09920 or hoh:Hoch_1299 or calt:Cal6303_0328 or ppw:PputW619_1180 or pput:L483_00610 or rei:IE4771_CH02449 or paed:G5B38_10000 or ppw:PputW619_0954 or ppg:PputGB1_1555 or aza:AZKH_p0413

20. 1-Nitro-7-Glutathionyl-8-Hydroxy-7,8-Dihydronaphthalene Glutathione-Lyase (Epoxide-Forming), EC 2.5.1.18
   GSH + 1-Nitronaphthalene-7,8-oxide <-> 1-Nitro-7-glutathionyl-8-hydroxy-7,8-dihydronaphthalene  (cytosol)
   Genes: sjp:SJA_C1-19860 or pen:PSEEN1519 or ppg:PputGB1_2021 or psec:CCOS191_3786 or dja:HY57_09920 or hoh:Hoch_1299 or calt:Cal6303_0328 or ppw:PputW619_1180 or pput:L483_00610 or rei:IE4771_CH02449 or paed:G5B38_10000 or ppw:PputW619_0954 or ppg:PputGB1_1555 or aza:AZKH_p0413

21. R09415
   6-[2,3-Dihydroxy-1-(hydroxymethyl)propyl]-1,2-dihydro-7-hydroxy-9-methoxy-cyclopenta[c][1]benzopyran-3,4-dione -> 2 H+ + alpha-(1,2-Dihydroxyethyl)-1,2,3,4-tetrahydro-7-hydroxy-9-methoxy-3,4-dioxocyclopenta[c][1]benzopyran-6-acetaldehyde  (cytosol)
   Genes: mbj:KQ51_00727

22. R09413
   alpha-(1,2-Dihydroxyethyl)-1,2,3,4-tetrahydro-7-hydroxy-9-methoxy-3,4-dioxocyclopenta[c][1]benzopyran-6-acetaldehyde -> 2 H+ + Aflatoxin B1 dialdehyde  (cytosol)
   Genes: mbj:KQ51_00727

23. R09414
   6-[2,3-Dihydroxy-1-(hydroxymethyl)propyl]-1,2-dihydro-7-hydroxy-9-methoxy-cyclopenta[c][1]benzopyran-3,4-dione -> 2 H+ + 1,2,3,4-Tetrahydro-alpha,7-dihydroxy-beta-(hydroxymethyl)-9-methoxy-3,4-dioxocyclopenta[c][1]benzopyran-6-propanal  (cytosol)
   Genes: mbj:KQ51_00727

24. R09412
   1,2,3,4-Tetrahydro-alpha,7-dihydroxy-beta-(hydroxymethyl)-9-methoxy-3,4-dioxocyclopenta[c][1]benzopyran-6-propanal -> Aflatoxin B1 dialdehyde + 2 H+  (cytosol)
   Genes: mbj:KQ51_00727

Genes: mes:Meso_1868, rpb:RPB_1148, smd:Smed_2128, hbc:AEM38_13685, fla:SY85_15740, rpe:RPE_2019, bxe:Bxe_C1266, ppw:PputW619_4059, pput:L483_14650, ppw:PputW619_2066, xom:XOO1325, reh:H16_B1699, sjp:SJA_C1-19860, pen:PSEEN1519, ppg:PputGB1_2021, psec:CCOS191_3786, dja:HY57_09920, hoh:Hoch_1299, calt:Cal6303_0328, ppw:PputW619_1180, pput:L483_00610, rei:IE4771_CH02449, paed:G5B38_10000, ppw:PputW619_0954, ppg:PputGB1_1555, aza:AZKH_p0413, mbj:KQ51_00727

Subsystem: Metabolism of xenobiotics by cytochrome P450